[NiFe] hydrogenase maturation in Mycolicibacterium confluentis

Class: Protein modification. Proteins placed by automatic annotation (unreviewed entries).

Member. Genes: hypF (MCNF_31180, A0A7I7Y004)
  C-terminal L-cysteinyl-[HypE protein] + carbamoyl phosphate + ATP + H2O = C-terminal S-carboxamide-L-cysteinyl-[HypE protein] + AMP + phosphate + diphosphate + H(+) [RHEA:55636]
